(R)-mevalonate degradation in Oenococcus oeni PSU-1

Class: Metabolic intermediate metabolism. Proteins placed by automatic annotation (unreviewed entries).

Sub-pathway: (S)-3-hydroxy-3-methylglutaryl-CoA from (R)-mevalonate
Step 1 of 1: hydroxymethylglutaryl-CoA reductase (EC 1.1.1.88). Genes: OEOE_1799 (Q04D34)
  (R)-mevalonate + 2 NAD(+) + CoA = (3S)-3-hydroxy-3-methylglutaryl-CoA + 2 NADH + 2 H(+) [RHEA:14833]
